Organism: Zea mays B73
Source: MaizeGDB_E2P2_B73 E2P2 pathway table (computationally predicted pathway/genome database)

Reactions in order:
1. a jasmonate + dioxygen + NADPH + H+ => tuberonic acid + NADP+ + H2O (EC 1.14.13.dl)
   no enzyme is linked to this step in the database
2. tuberonic acid + 3'-phosphoadenylyl-sulfate => adenosine 3',5'-bisphosphate + a 12-hydroxyjasmonate sulfate + H+ (EC 2.8.2)
   enzyme: enzyme, encoded by Zm00001eb122840, Zm00001eb187390

Genes (2): Zm00001eb122840, SOT15

Pathway name: hydroxyjasmonate sulfate biosynthesis

Identifier: PWY-6235
Synonyms: OHJA sulfate biosynthesis; hydroxyjasmonic acid sulfate biosynthesis
Pathway class: Jasmonate Biosynthesis
Linked pathways: a jasmonate -> jasmonic acid biosynthesis; (-)-jasmonate -> jasmonic acid biosynthesis
Evidence in the reference record: experimental
References: PMID 12637544

Summary (from the reference record of this pathway):
Jasmonates are an important class of compounds, related to jasmonic acid, found in many, if not all, plant species. These compounds may participate in a number of biological processes including resistance to herbivores and some pathogens, senescence, reproductive development, and protection against ozone (reviewed in [PMID 19025383, 16807821, 17513307]). Many different jasmonate precursors and jasmonate derivatives, including trans-12-hydroxyjasmonate (12-OHJA) and a 12-hydroxyjasmonate sulfate (12-OHJA sulfate) have been identified throughout the plant kingdom [PMID 17995915]. No biological activity has been attributed to the sulfated 12-OHJA derivative. Unlike the active compound, methyl JA, a 12-hydroxyjasmonate sulfate does not inhibit germination or root elongation in tomato seedlings [PMID 17995915]. Moreover, this is not likely to be a hydrolyzable storage form of hydroxyjasmonate because the Arabidopsis genome is not predicted to encode sulfatases [PMID 12637544]. The biological relevance of 12-OHJA is more ambiguous. trans-12-hydroxyjasmonate behaves the same as a 12-hydroxyjasmonate sulfate in root growth and germination assays in tomato, suggesting that it is also biologically inactive in that species [PMID 17995915]. However, 12-OHJA can induce tuber formation in potatoes. 12-OHJA also prompts distinct sets of transcriptional changes when compared to other jasmonates in tomato [PMID 17995915]. Neither of these compounds has been functionally characterized in Arabidopsis thaliana. Two enzymes are required for this biological pathway. To date, no hydroxylase capable of catalyzing the formation of trans-12-hydroxyjasmonate or an 11-hydroxyjasmonate have been identified. But, in vitro analyses have led to the indentification of an enzyme, sulfotransferase, capable of acting on both these substrates [PMID 12637544]. As seen with other aspects of the JA biosynthetic pathway, there may be multiple levels of regulation controlling the synthesis of these compounds. For example, transcript levels of the ST2A enzyme are up-regulated by its substrate, trans-12-hydroxyjasmonate indicating a possible feed-forward loop to tightly regulate the level of free 12-OHJA in Arabidopsis thaliana [PMID 12637544].
